Serotonin biosynthesis in Erpornis zantholeuca

Class: Aromatic compound metabolism. Proteins placed by automatic annotation (unreviewed entries).

Sub-pathway: serotonin from L-tryptophan
Step 1 of 2: tryptophan 5-monooxygenase (EC 1.14.16.4). Genes: Tph2 (ERPZAN_R13530, A0A7L2XLN0), Tph1 (ERPZAN_R00510, A0A7L2XML4)
  (6R)-L-erythro-5,6,7,8-tetrahydrobiopterin + L-tryptophan + O2 = 5-hydroxy-L-tryptophan + (4aS,6R)-4a-hydroxy-L-erythro-5,6,7,8-tetrahydrobiopterin [RHEA:16709]
